# Terpenoid backbone biosynthesis - Mycolicibacterium chitae
KEGG pathway mcht00900
Organism: Mycolicibacterium chitae (Prokaryotes > Bacteria > Actinomycetota > Mycolicibacterium)
The steps and any description are KEGG's general ones. This genome's genes are matched to them by orthology.
Class: Metabolism > Metabolism of terpenoids and polyketides

[C5 isoprenoid biosynthesis, non-mevalonate pathway (module M00096, partly present)]
Step 1: D-Glyceraldehyde 3-phosphate + Pyruvate <=> 1-Deoxy-D-xylulose 5-phosphate. Pyruvate + D-Glyceraldehyde 3-phosphate <=> 1-Deoxy-D-xylulose 5-phosphate + CO2 (R05636, EC 2.2.1.7). Catalysed by 1-deoxy-D-xylulose-5-phosphate synthase: dxs (MCHIJ_43530).
Step 2: 1-Deoxy-D-xylulose 5-phosphate => 2-C-Methyl-D-erythritol 4-phosphate. 2-C-Methyl-D-erythritol 4-phosphate + NADP+ <=> 1-Deoxy-D-xylulose 5-phosphate + NADPH + H+ (R05688, EC 1.1.1.267). Catalysed by 1-deoxy-D-xylulose-5-phosphate reductoisomerase: dxr (MCHIJ_45040).
Step 3: 2-C-Methyl-D-erythritol 4-phosphate => 4-(Cytidine 5'-diphospho)-2-C-methyl-D-erythritol. 2-C-Methyl-D-erythritol 4-phosphate + CTP <=> 4-(Cytidine 5'-diphospho)-2-C-methyl-D-erythritol + Diphosphate (R05633, EC 2.7.7.60). Catalysed by 2-C-methyl-D-erythritol 4-phosphate cytidylyltransferase: ispD (MCHIJ_19140).
Step 4: 4-(Cytidine 5'-diphospho)-2-C-methyl-D-erythritol => 2-Phospho-4-(cytidine 5'-diphospho)-2-C-methyl-D-erythritol. 4-(Cytidine 5'-diphospho)-2-C-methyl-D-erythritol + ATP <=> 2-Phospho-4-(cytidine 5'-diphospho)-2-C-methyl-D-erythritol + ADP (R05634, EC 2.7.1.148). Catalysed by 4-diphosphocytidyl-2-C-methyl-D-erythritol kinase: ispE (MCHIJ_24050).
Step 5: 2-Phospho-4-(cytidine 5'-diphospho)-2-C-methyl-D-erythritol => 2-C-Methyl-D-erythritol 2,4-cyclodiphosphate. 2-Phospho-4-(cytidine 5'-diphospho)-2-C-methyl-D-erythritol <=> 2-C-Methyl-D-erythritol 2,4-cyclodiphosphate + CMP (R05637, EC 4.6.1.12). Catalysed by 2-C-methyl-D-erythritol 2,4-cyclodiphosphate synthase: ispF (MCHIJ_19150).
Step 6: 2-C-Methyl-D-erythritol 2,4-cyclodiphosphate => 1-Hydroxy-2-methyl-2-butenyl 4-diphosphate. 2-C-Methyl-D-erythritol 2,4-cyclodiphosphate + 2 Reduced ferredoxin <=> 1-Hydroxy-2-methyl-2-butenyl 4-diphosphate + H2O + 2 Oxidized ferredoxin (R08689, EC 1.17.7.1). Catalysed by (E)-4-hydroxy-3-methylbut-2-enyl-diphosphate synthase: ispG (MCHIJ_45020). Alternatively: 1-Hydroxy-2-methyl-2-butenyl 4-diphosphate + H2O + Oxidized flavodoxin <=> 2-C-Methyl-D-erythritol 2,4-cyclodiphosphate + Reduced flavodoxin (R10859, EC 1.17.7.3). Catalysed by (E)-4-hydroxy-3-methylbut-2-enyl-diphosphate synthase: ispG.
Step 7: 1-Hydroxy-2-methyl-2-butenyl 4-diphosphate => Isopentenyl diphosphate. 1-Hydroxy-2-methyl-2-butenyl 4-diphosphate + 2 Reduced ferredoxin + 2 H+ <=> Isopentenyl diphosphate + 2 Oxidized ferredoxin + H2O (R05884, EC 1.17.7.4). Catalysed by 4-hydroxy-3-methylbut-2-en-1-yl diphosphate reductase: ispH (MCHIJ_25480).
Step 8: Isopentenyl diphosphate <=> Dimethylallyl diphosphate. Reaction R01123. No gene is listed for this step.

[C10-C20 isoprenoid biosynthesis, bacteria (module M00364, partly present)]
Step 1: Dimethylallyl diphosphate + Isopentenyl diphosphate => Geranyl diphosphate. Dimethylallyl diphosphate + Isopentenyl diphosphate <=> Diphosphate + Geranyl diphosphate (R01658, EC 2.5.1.1). Catalysed by geranylgeranyl diphosphate synthase, type I: MCHIJ_34580, MCHIJ_05110; geranylgeranyl diphosphate synthase, type II: MCHIJ_00460.
Step 2: Geranyl diphosphate + Isopentenyl diphosphate => trans,trans-Farnesyl diphosphate. Geranyl diphosphate + Isopentenyl diphosphate <=> Diphosphate + trans,trans-Farnesyl diphosphate (R02003, EC 2.5.1.10). Catalysed by geranylgeranyl diphosphate synthase, type I: MCHIJ_34580, MCHIJ_05110; geranylgeranyl diphosphate synthase, type II: MCHIJ_00460.
Step 3: trans,trans-Farnesyl diphosphate + Isopentenyl diphosphate => Geranylgeranyl diphosphate. trans,trans-Farnesyl diphosphate + Isopentenyl diphosphate <=> Diphosphate + Geranylgeranyl diphosphate (R02061, EC 2.5.1.29). Catalysed by geranylgeranyl diphosphate synthase, type I: MCHIJ_34580, MCHIJ_05110; geranylgeranyl diphosphate synthase, type II: MCHIJ_00460.

[Further reactions]
  Acetyl-CoA <=> Acetoacetyl-CoA. 2 Acetyl-CoA <=> CoA + Acetoacetyl-CoA (R00238, EC 2.3.1.9). Catalysed by acetyl-CoA C-acetyltransferase: fadA6 (MCHIJ_19550), MCHIJ_19690, MCHIJ_20080, MCHIJ_20890, MCHIJ_21130, MCHIJ_22210, MCHIJ_23440, MCHIJ_25090, MCHIJ_28210, MCHIJ_36500, MCHIJ_37000, MCHIJ_37900, MCHIJ_49720, MCHIJ_02130, fadA2 (MCHIJ_06910).
  Geranyl diphosphate + Isopentenyl diphosphate => 2-cis,6-trans-Farnesyl diphosphate. Geranyl diphosphate + Isopentenyl diphosphate <=> 2-cis,6-trans-Farnesyl diphosphate + Diphosphate (R08528, EC 2.5.1.68). Catalysed by short-chain Z-isoprenyl diphosphate synthase: uppS_1 (MCHIJ_25230).
  2-cis,6-trans-Farnesyl diphosphate => trans,octacis-Decaprenyl diphosphate. 2-cis,6-trans-Farnesyl diphosphate + 7 Isopentenyl diphosphate <=> trans,octacis-Decaprenyl diphosphate + 7 Diphosphate (R09244, EC 2.5.1.86). Catalysed by trans,polycis-decaprenyl diphosphate synthase: uppS_2 (MCHIJ_31760).
  1-Hydroxy-2-methyl-2-butenyl 4-diphosphate => Dimethylallyl diphosphate. Dimethylallyl diphosphate + 2 Oxidized ferredoxin + H2O <=> 1-Hydroxy-2-methyl-2-butenyl 4-diphosphate + 2 Reduced ferredoxin + 2 H+ (R08210, EC 1.17.7.4). Catalysed by 4-hydroxy-3-methylbut-2-en-1-yl diphosphate reductase: ispH.
